MapMan bin: Photosynthesis > photophosphorylation > photosystem II > PS-II complex > component PsbY
Species: Solanum tuberosum
Database: MapMan bin assignment (PLAZA 5.0)
Identifier: 1.1.1.2.13
Parent bin: Photosynthesis > photophosphorylation > photosystem II > PS-II complex

Genes assigned to this bin (1):
- LOC102603823 (photosystem II core complex proteins psbY, chloroplastic)
